Phosphatidylinositol signaling pathway in Cimex lectularius

Class: Signal transduction. Proteins placed by automatic annotation (unreviewed entries).

Other members. Genes: LOC106672890 (A0A8I6SMG6)
